Membrane Lipid Metabolism in Oblitimonas alkaliphila B4199
Subsystem of EMBL GEMs Oblitimonas alkaliphila B4199, a genome-scale metabolic model of Oblitimonas alkaliphila B4199. It holds 42 reactions and 19 genes.
The model file names no subsystems; reactions are grouped by the subsystem or pathway that their identifiers have in BiGG, VMH, KEGG or MetaCyc, so a group may be only a fragment of its pathway.

1. Acetyl-CoA acyltransferase (hexadecanoyl-CoA), (r) (ACACT8r)
   3-Oxooctadecanoyl-CoA + CoA ⇌ Acetyl-CoA + Palmitoyl-CoA (n-C16:0CoA)  (cytosol)
   Genes: bktB

2. Acetyl-CoA C-acetyltransferase (ACACT1r), EC 2.3.1.9
   2 Acetyl-CoA ⇌ Acetoacetyl-CoA + CoA  (cytosol)
   Genes: AKN87_RS05860 or bktB

3. 3-ketoacyl-CoA thiolase (KAT1), EC 2.3.1.9
   Acetoacetyl-CoA + CoA → 2 Acetyl-CoA  (cytosol)
   Genes: fadA or AKN87_RS05515

4. Acetyl-CoA C-acyltransferase (butanoyl-CoA) (r) (ACACT2r), EC 2.3.1.9
   Acetyl-CoA + Butanoyl-CoA ⇌ 3-Oxohexanoyl-CoA + CoA  (cytosol)
   Genes: bktB

5. Acetyl-CoA C-acyltransferase (hexanoyl-CoA) (r) (ACACT3r), EC 2.3.1.9
   Acetyl-CoA + Hexanoyl-CoA (n-C6:0CoA) ⇌ 3-Oxooctanoyl-CoA + CoA  (cytosol)
   Genes: bktB

6. Acetyl-CoA C-acyltransferase (octanoyl-CoA) (r) (ACACT4r), EC 2.3.1.9
   Acetyl-CoA + Octanoyl-CoA (n-C8:0CoA) ⇌ 3-Oxodecanoyl-CoA + CoA  (cytosol)
   Genes: bktB

7. Acetyl-CoA C-acyltransferase (dodecanoyl-CoA) (r) (ACACT6r), EC 2.3.1.9
   Acetyl-CoA + Dodecanoyl-CoA (n-C12:0CoA) ⇌ 3-Oxotetradecanoyl-CoA + CoA  (cytosol)
   Genes: bktB

8. Acetyl-CoA C-acyltransferase (tetradecanoyl-CoA) (r) (ACACT7r), EC 2.3.1.9
   Acetyl-CoA + Tetradecanoyl-CoA (n-C14:0CoA) ⇌ 3-Oxohexadecanoyl-CoA + CoA  (cytosol)
   Genes: bktB

9. Acetyl-CoA carboxylase (ACCOAC), EC 6.4.1.2
   Acetyl-CoA + ATP + Bicarbonate → ADP + H+ + Malonyl-CoA + Phosphate  (cytosol)
   Genes: accA and accB and accC and accD

10. Malonyl-CoA-ACP transacylase (MCOATA), EC 2.3.1.86
   Acyl carrier protein + Malonyl-CoA ⇌ CoA + Malonyl-[acyl-carrier protein]  (cytosol)
   Genes: fabD

11. Beta-ketoacyl-ACP synthase (KAS14), EC 2.3.1.86
   Acetyl-ACP + H+ + Malonyl-[acyl-carrier protein] → Acyl carrier protein + Acetoacetyl-ACP + CO2  (cytosol)
   Genes: fabB or AKN87_RS10840

12. Acetyl-CoA ACP transacylase (ACOATA), EC 2.3.1.86
   Acyl carrier protein + Acetyl-CoA ⇌ Acetyl-ACP + CoA  (cytosol)
   Genes: fabB or AKN87_RS10840 or (acpP and AKN87_RS10840)

13. Beta-ketoacyl-ACP synthase (2) (KAS15), EC 2.3.1.180
   Acetyl-CoA + H+ + Malonyl-[acyl-carrier protein] → Acetoacetyl-ACP + CO2 + CoA  (cytosol)
   Genes: AKN87_RS10840 or AKN87_RS10510

14. Malonyl-ACP decarboxylase (MACPD), EC 4.1.1.87
   H+ + Malonyl-[acyl-carrier protein] → Acetyl-ACP + CO2  (cytosol)
   Genes: fabB or AKN87_RS10840

15. Acyl-CoA dehydrogenase (hexadecanoyl-CoA) (ACOAD7f), EC 1.3.99.3
   FAD + Palmitoyl-CoA (n-C16:0CoA) ⇌ FADH2 + Trans-Hexadec-2-enoyl-CoA  (cytosol)
   Genes: AKN87_RS09090

16. 3-cis-2-trans-enoyl-CoA isomerase (CTECOAI7), EC 5.3.3.8
   Hexadecenoyl-CoA (n-C16:1CoA) ⇌ Trans-Hexadec-2-enoyl-CoA  (cytosol)
   Genes: AKN87_RS05510

17. 3-hydroxyacyl-CoA dehydratase (3-hydroxyhexadecanoyl-CoA) (ECOAH7), EC 4.2.1.74
   (S)-3-Hydroxyhexadecanoyl-CoA ⇌ H2O + Trans-Hexadec-2-enoyl-CoA  (cytosol)
   Genes: AKN87_RS02545 or fadB or AKN87_RS05510

18. Acyl-CoA dehydrogenase (butanoyl-CoA) (ACOAD1f), EC 1.3.99.3
   Butanoyl-CoA + FAD ⇌ Crotonoyl-CoA + FADH2  (cytosol)
   Genes: AKN87_RS05555 or AKN87_RS09090

19. 3-hydroxyacyl-CoA dehydratase (3-hydroxybutanoyl-CoA) (ECOAH1), EC 4.2.1.55
   (S)-3-Hydroxybutanoyl-CoA ⇌ Crotonoyl-CoA + H2O  (cytosol)
   Genes: AKN87_RS02545 or fadB or AKN87_RS05510

20. Acyl-CoA dehydrogenase (hexanoyl-CoA) (ACOAD2f), EC 1.3.99.3
   FAD + Hexanoyl-CoA (n-C6:0CoA) ⇌ FADH2 + Trans-Hex-2-enoyl-CoA  (cytosol)
   Genes: AKN87_RS05555 or AKN87_RS09090

21. 3-hydroxyacyl-CoA dehydratase (3-hydroxyhexanoyl-CoA) (ECOAH2), EC 4.2.1.74
   (S)-3-Hydroxyhexanoyl-CoA ⇌ H2O + Trans-Hex-2-enoyl-CoA  (cytosol)
   Genes: AKN87_RS02545 or fadB or AKN87_RS05510

22. Acyl-CoA dehydrogenase (octanoyl-CoA) (ACOAD3f), EC 1.3.99.3
   FAD + Octanoyl-CoA (n-C8:0CoA) ⇌ FADH2 + Trans-Oct-2-enoyl-CoA  (cytosol)
   Genes: AKN87_RS09090

23. 3-hydroxyacyl-CoA dehydratase (3-hydroxyoctanoyl-CoA) (ECOAH3), EC 4.2.1.74
   (S)-3-Hydroxyoctanoyl-CoA ⇌ H2O + Trans-Oct-2-enoyl-CoA  (cytosol)
   Genes: AKN87_RS02545 or fadB or AKN87_RS05510

24. Acyl-CoA dehydrogenase (dodecanoyl-CoA) (ACOAD5f), EC 1.3.99.3
   Dodecanoyl-CoA (n-C12:0CoA) + FAD → Trans-Dodec-2-enoyl-CoA + FADH2  (cytosol)
   Genes: AKN87_RS09090

25. 3-hydroxyacyl-CoA dehydratase (3-hydroxydodecanoyl-CoA) (ECOAH5), EC 4.2.1.74
   (S)-3-Hydroxydodecanoyl-CoA ⇌ Trans-Dodec-2-enoyl-CoA + H2O  (cytosol)
   Genes: AKN87_RS02545 or fadB or AKN87_RS05510

26. Acyl-CoA dehydrogenase (tetradecanoyl-CoA) (ACOAD6f), EC 1.3.99.3
   FAD + Tetradecanoyl-CoA (n-C14:0CoA) ⇌ FADH2 + Trans-Tetradec-2-enoyl-CoA  (cytosol)
   Genes: AKN87_RS09090

27. 3-cis-2-trans-enoyl-CoA isomerase (CTECOAI6), EC 5.3.3.8
   Tetradecenoyl-CoA (n-C14:1CoA) ⇌ Trans-Tetradec-2-enoyl-CoA  (cytosol)
   Genes: AKN87_RS05510

28. 3-hydroxyacyl-CoA dehydratase (3-hydroxytetradecanoyl-CoA) (ECOAH6), EC 4.2.1.74
   (S)-3-Hydroxytetradecanoyl-CoA ⇌ H2O + Trans-Tetradec-2-enoyl-CoA  (cytosol)
   Genes: AKN87_RS02545 or fadB or AKN87_RS05510

29. Acyl-CoA dehydrogenase (octadecanoyl-CoA) (ACOAD8f)
   FAD + Stearoyl-CoA (n-C18:0CoA) ⇌ FADH2 + Trans-Octadec-2-enoyl-CoA  (cytosol)
   Genes: AKN87_RS09090

30. 3-cis-2-trans-enoyl-CoA isomerase (CTECOAI8), EC 5.3.3.8
   Octadecenoyl-CoA (n-C18:1CoA) ⇌ Trans-Octadec-2-enoyl-CoA  (cytosol)
   Genes: AKN87_RS05510

31. 3-hydroxyacyl-CoA dehydratase (3-hydroxyoctadecanoyl-CoA) (ECOAH8), EC 4.2.1.134
   (S)-3-Hydroxyoctadecanoyl-CoA ⇌ H2O + Trans-Octadec-2-enoyl-CoA  (cytosol)
   Genes: AKN87_RS05510

32. 3-hydroxyacyl-CoA dehydratase (3-hydroxydecanoyl-CoA) (ECOAH4), EC 4.2.1.74
   (S)-3-Hydroxydecanoyl-CoA ⇌ Trans-Dec-2-enoyl-CoA + H2O  (cytosol)
   Genes: AKN87_RS02545 or fadB or AKN87_RS05510

33. Acyl-CoA dehydrogenase (decanoyl-CoA) (ACOAD4f), EC 1.3.99.3
   Decanoyl-CoA (n-C10:0CoA) + FAD ⇌ Trans-Dec-2-enoyl-CoA + FADH2  (cytosol)
   Genes: AKN87_RS09090

34. 3-hydroxyacyl-CoA dehydrogenase (acetoacetyl-CoA) (HACD1i), EC 1.1.1.35
   (S)-3-Hydroxybutanoyl-CoA + NAD+ → Acetoacetyl-CoA + H+ + NADH  (cytosol)
   Genes: fadB or AKN87_RS05520

35. 3-hydroxyacyl-CoA dehydrogenase (3-oxohexanoyl-CoA) (HACD2i), EC 1.1.1.35
   (S)-3-Hydroxyhexanoyl-CoA + NAD+ → 3-Oxohexanoyl-CoA + H+ + NADH  (cytosol)
   Genes: fadB or AKN87_RS05520

36. 3-hydroxyacyl-CoA dehydrogenase (3-oxooctanoyl-CoA) (HACD3i), EC 1.1.1.35
   (S)-3-Hydroxyoctanoyl-CoA + NAD+ → 3-Oxooctanoyl-CoA + H+ + NADH  (cytosol)
   Genes: fadB or AKN87_RS05520

37. 3-hydroxyacyl-CoA dehydrogenase (3-oxodecanoyl-CoA) (HACD4i), EC 1.1.1.35
   (S)-3-Hydroxydecanoyl-CoA + NAD+ → 3-Oxodecanoyl-CoA + H+ + NADH  (cytosol)
   Genes: fadB or AKN87_RS05520

38. 3-hydroxyacyl-CoA dehydrogenase (3-oxododecanoyl-CoA) (HACD5i), EC 1.1.1.35
   (S)-3-Hydroxydodecanoyl-CoA + NAD+ → 3-Oxododecanoyl-CoA + H+ + NADH  (cytosol)
   Genes: fadB or AKN87_RS05520

39. Acetyl-CoA C-acyltransferase (decanoyl-CoA) (r) (ACACT5r), EC 2.3.1.9
   3-Oxododecanoyl-CoA + CoA → Acetyl-CoA + Decanoyl-CoA (n-C10:0CoA)  (cytosol)
   Genes: bktB

40. 3-hydroxyacyl-CoA dehydrogenase (3-oxotetradecanoyl-CoA) (HACD6i), EC 1.1.1.35
   (S)-3-Hydroxytetradecanoyl-CoA + NAD+ → 3-Oxotetradecanoyl-CoA + H+ + NADH  (cytosol)
   Genes: fadB or AKN87_RS05520

41. 3-hydroxyacyl-CoA dehydrogenase (3-oxohexadecanoyl-CoA) (HACD7i), EC 1.1.1.35
   (S)-3-Hydroxyhexadecanoyl-CoA + NAD+ → 3-Oxohexadecanoyl-CoA + H+ + NADH  (cytosol)
   Genes: fadB or AKN87_RS05520

42. 3-hydroxyacyl-CoA dehydrogenase (3-oxooctadecanoyl-CoA), peroxisomal (HACD8), EC 1.1.1.35
   3-Oxooctadecanoyl-CoA + H+ + NADH ⇌ (S)-3-Hydroxyoctadecanoyl-CoA + NAD+  (cytosol)